Glb1l3
Organism: Rattus norvegicus (translated from human by orthology)
Identifier: F1LQ73

Regulation collected from pathway and interaction resources:
A0A0G2JSI8 regulates transcription of Glb1l3 [HTRIdb; PMID 20610535]
Foxp3 regulates transcription of Glb1l3 [HTRIdb; PMID 20554955]